Nucleotide Salvage Pathway in Bacillus psychrosaccharolyticus ATCC 23296
Subsystem of EMBL GEMs Bacillus psychrosaccharolyticus ATCC 23296, a genome-scale metabolic model of Bacillus psychrosaccharolyticus ATCC 23296. It holds 95 reactions and 54 genes.
The model file names no subsystems; reactions are grouped by the subsystem or pathway that their identifiers have in BiGG, VMH, KEGG or MetaCyc, so a group may be only a fragment of its pathway.

1. 2',3'-cyclic-nucleotide phosphodiesterase (UMP) (periplasm) (23PDE2pp), EC 3.1.4.16
   2',3'-Cyclic UMP + H2O → 3'-UMP + H+  (periplasm)
   Genes: WP_081704848.1

2. 3'-nucleotidase (UMP) (periplasm) (3NTD2pp), EC 3.1.3.6
   3'-UMP + H2O → Phosphate + Uridine  (periplasm)
   Genes: WP_081704848.1

3. 2',3'-cyclic-nucleotide phosphodiesterase (CMP) (periplasm) (23PDE4pp), EC 3.1.4.16
   2',3'-Cyclic CMP + H2O → 3'-cmp + H+  (periplasm)
   Genes: WP_081704848.1

4. 3'-nucleotidase (CMP) (periplasm) (3NTD4pp), EC 3.1.3.6
   3'-cmp + H2O → Cytidine + Phosphate  (periplasm)
   Genes: WP_081704848.1

5. 2',3'-cyclic-nucleotide phosphodiesterase (AMP) (periplasm) (23PDE7pp), EC 3.1.4.16
   2',3'-Cyclic AMP + H2O → 3'-AMP + H+  (periplasm)
   Genes: WP_081704848.1

6. 3'-nucleotidase (AMP) (periplasm) (3NTD7pp), EC 3.1.3.6
   3'-AMP + H2O → Adenosine + Phosphate  (periplasm)
   Genes: WP_081704848.1

7. 2',3'-cyclic-nucleotide phosphodiesterase (GMP) (periplasm) (23PDE9pp), EC 3.1.4.16
   2',3'-Cyclic GMP + H2O → 3'-GMP + H+  (periplasm)
   Genes: WP_081704848.1

8. 3'-nucleotidase (GMP) (periplasm) (3NTD9pp), EC 3.1.3.6
   3'-GMP + H2O → Guanosine + Phosphate  (periplasm)
   Genes: WP_081704848.1

9. Adenylate kinase (ADK1), EC 2.7.4.3
   AMP + ATP ⇌ 2 ADP  (cytosol)
   Genes: WP_040372571.1

10. Adenylate cyclase (ADNCYC), EC 4.6.1.1
   ATP → CAMP + Diphosphate  (cytosol)

11. 3',5'-cyclic-nucleotide phosphodiesterase (PDE1), EC 3.1.4.53
   CAMP + H2O → AMP + H+  (cytosol)
   Genes: WP_051387402.1

12. ATP amine hydrolysis (spontaneous) (ATPHs), EC 3.5.4.18
   ATP + H+ + H2O → ITP + Ammonium  (cytosol)
   Genes: none (spontaneous)

13. Nucleoside-triphosphatase (ITP) (NTP10), EC 3.6.1.5
   H2O + ITP → H+ + IDP + Phosphate  (cytosol)
   Genes: WP_040372441.1 or WP_040374138.1

14. Nucleoside triphosphate pyrophosphorylase (itp) (NTPP9), EC 3.6.1.8
   H2O + ITP → H+ + IMP + Diphosphate  (cytosol)
   Genes: WP_040374568.1 or WP_040374980.1

15. 5'-nucleotidase (IMP) (NTD11), EC 3.1.3.5
   H2O + IMP → Inosine + Phosphate  (cytosol)
   Genes: WP_040375902.1

16. Purine-nucleoside phosphorylase (Inosine) (PUNP5), EC 2.4.2.15
   Inosine + Phosphate ⇌ Hypoxanthine + Alpha-D-Ribose 1-phosphate  (cytosol)
   Genes: WP_040373059.1 or WP_040375292.1

17. Hypoxanthine dehydrogenase (HXAND), EC 1.17.1.4
   H2O + Hypoxanthine + NAD+ → H+ + NADH + Xanthine  (cytosol)
   Genes: WP_040375523.1 or WP_051387595.1 or (WP_040375665.1 and WP_040375666.1 and WP_081704934.1)

18. Purine-nucleoside phosphorylase (Xanthosine) (PUNP7), EC 2.4.2.1
   Phosphate + Xanthosine ⇌ Alpha-D-Ribose 1-phosphate + Xanthine  (cytosol)
   Genes: WP_040373059.1 or WP_040375292.1

19. Purine-nucleoside phosphorylase (Adenosine) (PUNP1), EC 2.4.2.1
   Adenosine + Phosphate ⇌ Adenine + Alpha-D-Ribose 1-phosphate  (cytosol)
   Genes: WP_040373059.1 or WP_040375292.1

20. Adenine deaminase (ADD), EC 3.5.4.2
   Adenine + H+ + H2O → Hypoxanthine + Ammonium  (cytosol)
   Genes: WP_040373927.1 or WP_040375238.1

21. Hypoxanthine phosphoribosyltransferase (Hypoxanthine) (HXPRT), EC 2.4.2.8
   Hypoxanthine + 5-Phospho-alpha-D-ribose 1-diphosphate → IMP + Diphosphate  (cytosol)
   Genes: WP_040375009.1

22. Purine-nucleoside phosphorylase (Deoxyinosine) (PUNP6), EC 2.4.2.4
   Deoxyinosine + Phosphate ⇌ 2-Deoxy-D-ribose 1-phosphate + Hypoxanthine  (cytosol)
   Genes: WP_040373059.1 or WP_040375292.1

23. Deoxyuridine phosphorylase (DURIPP), EC 2.4.2.4
   Deoxyuridine + Phosphate ⇌ 2-Deoxy-D-ribose 1-phosphate + Uracil  (cytosol)
   Genes: WP_040375293.1

24. Purine-nucleoside phosphorylase (Deoxyadenosine) (PUNP2), EC 2.4.2.1
   Deoxyadenosine + Phosphate ⇌ 2-Deoxy-D-ribose 1-phosphate + Adenine  (cytosol)
   Genes: WP_040373059.1 or WP_040375292.1

25. Purine-nucleoside phosphorylase (Deoxyguanosine) (PUNP4), EC 2.4.2.4
   Deoxyguanosine + Phosphate ⇌ 2-Deoxy-D-ribose 1-phosphate + Guanine  (cytosol)
   Genes: WP_040373059.1 or WP_040375292.1

26. Thymidine phosphorylase (TMDPP), EC 2.4.2.4
   Phosphate + Thymidine ⇌ 2-Deoxy-D-ribose 1-phosphate + Thymine  (cytosol)
   Genes: WP_040375293.1

27. Guanine phosphoribosyltransferase (GUAPRT), EC 2.4.2.8
   Guanine + 5-Phospho-alpha-D-ribose 1-diphosphate → GMP + Diphosphate  (cytosol)
   Genes: WP_040373096.1 or WP_040375009.1

28. Guanylate kinase (GMP:ATP) (GK1), EC 2.7.4.8
   ATP + GMP ⇌ ADP + GDP  (cytosol)
   Genes: WP_040374006.1

29. 5'-nucleotidase (GMP) (NTD9), EC 3.1.3.5
   GMP + H2O → Guanosine + Phosphate  (cytosol)
   Genes: WP_040375902.1 or WP_081704848.1

30. Purine-nucleoside phosphorylase (Guanosine) (PUNP3), EC 2.4.2.15
   Guanosine + Phosphate ⇌ Guanine + Alpha-D-Ribose 1-phosphate  (cytosol)
   Genes: WP_040373059.1 or WP_040375292.1

31. Pyrimidine-nucleoside phosphorylase (uracil) (PYNP2r), EC 2.4.2.3
   Phosphate + Uridine ⇌ Alpha-D-Ribose 1-phosphate + Uracil  (cytosol)
   Genes: WP_040375293.1

32. Uracil phosphoribosyltransferase (UPPRT), EC 2.4.2.9
   5-Phospho-alpha-D-ribose 1-diphosphate + Uracil → Diphosphate + UMP  (cytosol)
   Genes: WP_040372828.1 or WP_040374016.1

33. 5'-nucleotidase (UMP) (NTD2), EC 3.1.3.5
   H2O + UMP → Phosphate + Uridine  (cytosol)
   Genes: WP_040372649.1 or WP_040373328.1 or WP_040375902.1 or WP_081704848.1

34. Uridine kinase  ATPUridine (URIK1), EC 2.7.1.48
   ATP + Uridine → ADP + H+ + UMP  (cytosol)
   Genes: WP_040376062.1

35. UMP kinase (UMPK), EC 2.7.4.4
   ATP + UMP ⇌ ADP + UDP  (cytosol)
   Genes: WP_040373280.1 or WP_040373316.1

36. Uridine kinase (GTP:Uridine) (URIK2), EC 2.7.1.48
   GTP + Uridine → GDP + H+ + UMP  (cytosol)
   Genes: WP_040376062.1

37. Adenine phosphoribosyltransferase (ADPT), EC 2.4.2.8
   Adenine + 5-Phospho-alpha-D-ribose 1-diphosphate → AMP + Diphosphate  (cytosol)
   Genes: WP_040373096.1

38. Xanthine dehydrogenase (XAND), EC 1.17.1.4
   H2O + NAD+ + Xanthine → H+ + NADH + Urate  (cytosol)
   Genes: WP_040375523.1 or WP_051387595.1 or (WP_040375665.1 and WP_040375666.1 and WP_081704934.1)

39. Xanthine phosphoribosyltransferase (XPPT), EC 2.4.2.8
   5-Phospho-alpha-D-ribose 1-diphosphate + Xanthine → Diphosphate + Xanthosine 5'-phosphate  (cytosol)
   Genes: WP_040376240.1

40. 5'-nucleotidase (XMP) (NTD10), EC 3.1.3.5
   H2O + Xanthosine 5'-phosphate → Phosphate + Xanthosine  (cytosol)
   Genes: WP_040375902.1 or WP_081704848.1

41. Cytidylate kinase (CMP) (CYTK1), EC 2.7.4.25
   ATP + CMP ⇌ ADP + CDP  (cytosol)
   Genes: WP_040373316.1

42. Nucleoside-diphosphate kinase (ATP:CDP) (NDPK3), EC 2.7.4.6
   ATP + CDP ⇌ ADP + CTP  (cytosol)
   Genes: WP_040376285.1

43. Nucleoside-triphosphatase (CTP) (NTP5), EC 3.6.1.5
   CTP + H2O → CDP + H+ + Phosphate  (cytosol)
   Genes: WP_040374138.1

44. Ribonucleoside-diphosphate reductase (CDP) (RNDR3), EC 1.17.4.1
   CDP + Reduced thioredoxin → DCDP + H2O + Oxidized thioredoxin  (cytosol)
   Genes: WP_040374579.1 or WP_040375684.1 or WP_040376096.1

45. Cytidylate kinase (dCMP) (CYTK2), EC 2.7.4.25
   ATP + DCMP ⇌ ADP + DCDP  (cytosol)
   Genes: WP_040373316.1

46. Nucleoside-diphosphate kinase (ATP:dCDP) (NDPK7), EC 2.7.4.6
   ATP + DCDP ⇌ ADP + DCTP  (cytosol)
   Genes: WP_040376285.1

47. Nucleoside triphosphate pyrophosphorylase (dctp) (NTPP3), EC 3.6.1.65
   DCTP + H2O → DCMP + H+ + Diphosphate  (cytosol)
   Genes: WP_040373143.1 or WP_040374980.1 or WP_040375818.1

48. 5'-nucleotidase (dCMP) (NTD3), EC 3.1.3.89
   DCMP + H2O → Deoxycytidine + Phosphate  (cytosol)
   Genes: WP_081704848.1

49. Deoxycytidine deaminase (DCYTD), EC 3.5.4.5
   Deoxycytidine + H+ + H2O → Deoxyuridine + Ammonium  (cytosol)
   Genes: WP_040376657.1

50. Deoxyuridine kinase (ATP:Deoxyuridine) (DURIK1), EC 2.7.1.21
   ATP + Deoxyuridine → ADP + DUMP + H+  (cytosol)
   Genes: WP_040372809.1

51. 5'-nucleotidase (dUMP) (NTD1), EC 3.1.3.89
   DUMP + H2O → Deoxyuridine + Phosphate  (cytosol)
   Genes: WP_040372649.1 or WP_040373328.1 or WP_081704848.1

52. Thymidylate synthase (TMDS), EC 2.1.1.45
   DUMP + 5,10-Methylenetetrahydrofolate → 7,8-Dihydrofolate + DTMP  (cytosol)
   Genes: WP_040375621.1

53. DTMP kinase (DTMPK), EC 2.7.4.9
   ATP + DTMP ⇌ ADP + DTDP  (cytosol)
   Genes: WP_040375005.1

54. Nucleoside-diphosphate kinase (ATP:dTDP) (NDPK4), EC 2.7.4.6
   ATP + DTDP ⇌ ADP + DTTP  (cytosol)
   Genes: WP_040376285.1

55. Nucleoside triphosphate pyrophosphorylase (dttp) (NTPP7), EC 3.6.1.19
   DTTP + H2O → DTMP + H+ + Diphosphate  (cytosol)
   Genes: WP_040374980.1

56. 5'-nucleotidase (dTMP) (NTD5), EC 3.1.3.89
   DTMP + H2O → Phosphate + Thymidine  (cytosol)
   Genes: WP_040372649.1 or WP_040373328.1 or WP_081704848.1

57. Thymidine kinase (ATP:thymidine) (TMDK1), EC 2.7.1.21
   ATP + Thymidine → ADP + DTMP + H+  (cytosol)
   Genes: WP_040372809.1

58. Uridylate kinase (dUMP) (URIDK2r), EC 2.7.4.9
   ATP + DUMP ⇌ ADP + DUDP  (cytosol)
   Genes: WP_040373280.1 or WP_040373316.1 or WP_040375005.1

59. Nucleoside-diphosphate kinase (ATP:dUDP) (NDPK6), EC 2.7.4.6
   ATP + DUDP ⇌ ADP + DUTP  (cytosol)
   Genes: WP_040376285.1

60. Nucleoside triphosphate pyrophosphorylase (ctp) (NTPP4), EC 3.6.1.8
   CTP + H2O → CMP + H+ + Diphosphate  (cytosol)
   Genes: WP_040373143.1 or WP_040374980.1 or WP_040375818.1

61. Ribonucleoside triphosphate reductase  CTP (RNTR3), EC 1.17.4.2
   CTP + Reduced thioredoxin → DCTP + H2O + Oxidized thioredoxin  (cytosol)
   Genes: WP_040373910.1

62. Diguanylate cyclase (DGUNC)
   2 GTP → 2 Diphosphate + Cyclic diguanosine monophosphate  (cytosol)
   Genes: WP_040373504.1 or WP_040374397.1 or WP_040374540.1 or WP_040376145.1 or WP_051387540.1 or WP_051387659.1 or WP_051387756.1 or WP_051387780.1 or WP_081704976.1

63. GTP amine hydrolysis (spontaneous) (GTPHs)
   GTP + H+ + H2O → Ammonium + XTP  (cytosol)
   Genes: none (spontaneous)

64. Nucleoside triphosphate pyrophosphorylase (xtp) (NTPP11), EC 3.6.1.66
   H2O + XTP → H+ + Diphosphate + Xanthosine 5'-phosphate  (cytosol)
   Genes: WP_040374568.1

65. Linear diguanylate phosphodiesterase (LDGUNPD)
   H2O + 5-Phosphoguanylyl(3->5)guanosine → 2 GMP + H+  (cytosol)

66. Nucleoside-diphosphate kinase (ATP:GDP) (NDPK1), EC 2.7.4.6
   ATP + GDP ⇌ ADP + GTP  (cytosol)
   Genes: WP_040376285.1

67. Nucleoside-diphosphate kinase (ATP:UDP) (NDPK2), EC 2.7.4.6
   ATP + UDP ⇌ ADP + UTP  (cytosol)
   Genes: WP_040376285.1

68. Nucleoside triphosphate pyrophosphorylase (utp) (NTPP8), EC 3.6.1.8
   H2O + UTP → H+ + Diphosphate + UMP  (cytosol)
   Genes: WP_040374980.1

69. Ribonucleoside triphosphate reductase  UTP (RNTR4), EC 1.17.4.2
   Reduced thioredoxin + UTP → DUTP + H2O + Oxidized thioredoxin  (cytosol)
   Genes: WP_040373910.1

70. Nicotinate-nucleotide adenylyltransferase (NNATr), EC 2.7.7.18
   ATP + H+ + Nicotinate D-ribonucleotide ⇌ Deamino-NAD+ + Diphosphate  (cytosol)
   Genes: WP_040373873.1 or WP_040376470.1

71. 5'-nucleotidase (CMP) (NTD4), EC 3.1.3.91
   CMP + H2O → Cytidine + Phosphate  (cytosol)
   Genes: WP_040375902.1 or WP_081704848.1

72. Cytidine deaminase (CYTD), EC 3.5.4.5
   Cytidine + H+ + H2O → Ammonium + Uridine  (cytosol)
   Genes: WP_040376657.1

73. ATP:cytidine 5'-phosphotransferase (CYTDK1), EC 2.7.1.48
   ATP + Cytidine → ADP + CMP + H+  (cytosol)
   Genes: WP_040376062.1

74. Cytidine kinase (GTP) (CYTDK2), EC 2.7.1.48
   Cytidine + GTP → CMP + GDP + H+  (cytosol)
   Genes: WP_040376062.1

75. 5'-nucleotidase (AMP) (NTD7), EC 3.1.3.5
   AMP + H2O → Adenosine + Phosphate  (cytosol)
   Genes: WP_040375902.1 or WP_081704848.1

76. Adenosine kinase (ADNK1), EC 2.7.1.74
   Adenosine + ATP → ADP + AMP + H+  (cytosol)
   Genes: WP_040374033.1

77. Nucleoside-triphosphatase (GTP) (NTP3), EC 3.6.5.6
   GTP + H2O → GDP + H+ + Phosphate  (cytosol)
   Genes: WP_040374138.1

78. Nucleoside triphosphate pyrophosphorylase (gtp) (NTPP2), EC 3.6.1.8
   GTP + H2O → GMP + H+ + Diphosphate  (cytosol)
   Genes: WP_040373494.1 or WP_040374980.1

79. Nucleoside triphosphate pyrophosphorylase (atp) (NTPP6), EC 3.6.1.8
   ATP + H2O → AMP + H+ + Diphosphate  (cytosol)
   Genes: WP_040374980.1

80. Ribonucleoside-diphosphate reductase (ADP) (RNDR1), EC 1.17.4.1
   ADP + Reduced thioredoxin → DADP + H2O + Oxidized thioredoxin  (cytosol)
   Genes: WP_040374579.1 or WP_040375684.1 or WP_040376096.1

81. Deoxyadenylate kinase (DADK), EC 2.7.4.3
   ATP + DAMP ⇌ ADP + DADP  (cytosol)
   Genes: WP_040372571.1 or WP_040376264.1

82. Nucleoside-diphosphate kinase (ATP:dADP) (NDPK8), EC 2.7.4.6
   ATP + DADP ⇌ ADP + DATP  (cytosol)
   Genes: WP_040376285.1

83. DATP amine hydrolysis (spontaneous) (DATPHs)
   DATP + H+ + H2O → DITP + Ammonium  (cytosol)
   Genes: none (spontaneous)

84. Nucleoside triphosphate pyrophosphorylase (ditp) (NTPP10), EC 3.6.1.66
   DITP + H2O → DIMP + H+ + Diphosphate  (cytosol)
   Genes: WP_040374568.1 or WP_040374980.1

85. 5'-nucleotidase (dIMP) (NTD12)
   DIMP + H2O → Deoxyinosine + Phosphate  (cytosol)

86. Nucleoside triphosphate pyrophosphorylase (datp) (NTPP5), EC 3.6.1.19
   DATP + H2O → DAMP + H+ + Diphosphate  (cytosol)
   Genes: WP_040374980.1

87. 5'-nucleotidase (dAMP) (NTD6), EC 3.1.3.89
   DAMP + H2O → Deoxyadenosine + Phosphate  (cytosol)
   Genes: WP_081704848.1

88. Ribonucleoside-diphosphate reductase (GDP) (RNDR2), EC 1.17.4.1
   GDP + Reduced thioredoxin → DGDP + H2O + Oxidized thioredoxin  (cytosol)
   Genes: WP_040374579.1 or WP_040375684.1 or WP_040376096.1

89. Deoxyguanylate kinase (dGMP:ATP) (DGK1), EC 2.7.4.8
   ATP + DGMP ⇌ ADP + DGDP  (cytosol)
   Genes: WP_040374006.1

90. Nucleoside-diphosphate kinase (ATP:dGDP) (NDPK5), EC 2.7.4.6
   ATP + DGDP ⇌ ADP + DGTP  (cytosol)
   Genes: WP_040376285.1

91. Nucleoside triphosphate pyrophosphorylase (dgtp) (NTPP1), EC 3.6.1.19
   DGTP + H2O → DGMP + H+ + Diphosphate  (cytosol)
   Genes: WP_040373494.1 or WP_040374980.1

92. 5'-nucleotidase (dGMP) (NTD8), EC 3.1.3.89
   DGMP + H2O → Deoxyguanosine + Phosphate  (cytosol)
   Genes: WP_081704848.1

93. Ribonucleoside-diphosphate reductase (UDP) (RNDR4), EC 1.17.4.1
   Reduced thioredoxin + UDP → DUDP + H2O + Oxidized thioredoxin  (cytosol)
   Genes: WP_040374579.1 or WP_040375684.1 or WP_040376096.1

94. Ribonucleoside triphosphate reductase  ATP (RNTR1), EC 1.17.4.2
   ATP + Reduced thioredoxin → DATP + H2O + Oxidized thioredoxin  (cytosol)
   Genes: WP_040373910.1

95. Ribonucleoside triphosphate reductase  GTP (RNTR2), EC 1.17.4.2
   GTP + Reduced thioredoxin → DGTP + H2O + Oxidized thioredoxin  (cytosol)
   Genes: WP_040373910.1

Genes: WP_081704848.1, WP_040373927.1, WP_040375238.1, WP_040372571.1, WP_040374033.1, WP_040373096.1, WP_040376657.1, WP_040376062.1, WP_040373316.1, WP_040376264.1, WP_040374006.1, WP_040373504.1, WP_040374397.1, WP_040374540.1, WP_040376145.1, WP_051387540.1, WP_051387659.1, WP_051387756.1, WP_051387780.1, WP_081704976.1, WP_040375005.1, WP_040372809.1, WP_040375293.1, WP_040375009.1, WP_040375523.1, WP_051387595.1, WP_040375665.1, WP_040375666.1, WP_081704934.1, WP_040376285.1, WP_040373873.1, WP_040376470.1, WP_040372649.1, WP_040373328.1, WP_040375902.1, WP_040372441.1, WP_040374138.1, WP_040373494.1, WP_040374980.1, WP_040374568.1, WP_040373143.1, WP_040375818.1, WP_051387402.1, WP_040373059.1, WP_040375292.1, WP_040374579.1, WP_040375684.1, WP_040376096.1, WP_040373910.1, WP_040375621.1, WP_040373280.1, WP_040372828.1, WP_040374016.1, WP_040376240.1